Biosynthesis of various plant secondary metabolites - Lachnoanaerobaculum gingivalis
KEGG pathway lgg00999
Organism: Lachnoanaerobaculum gingivalis (Prokaryotes > Bacteria > Clostridia > Lachnoanaerobaculum)
Genes are placed on KEGG's reference pathway by orthology. The organism may not use every step.
Class: Metabolism > Biosynthesis of other secondary metabolites

Reactions:
  L-Methionine => S-Adenosyl-L-methionine. Orthophosphate + Diphosphate + S-Adenosyl-L-methionine <=> ATP + L-Methionine + H2O (R00177, EC 2.5.1.6). Catalysed by S-adenosylmethionine synthetase: metK (QJR73_04060).
  cis-beta-D-Glucosyl-2-hydroxycinnamate => cis-2-Hydroxycinnamate. cis-beta-D-Glucosyl-2-hydroxycinnamate + H2O <=> cis-2-Hydroxycinnamate + D-Glucose (R04998, EC 3.2.1.21). Catalysed by beta-glucosidase: QJR73_01085, QJR73_01095.
